Gut microbiome atlas model msp_0320: Thiamine metabolism
Organism: unclassified Prevotella (metagenomic species pangenome msp_0320)
12 reactions.
The model file names no subsystems; reactions are grouped by the subsystem or pathway that their identifiers have in BiGG, VMH, KEGG or MetaCyc, so a group may be only a fragment of its pathway.

- Pyruvate + H+ + Glyceraldehyde3-phosphate => CO2 + 1-deoxy-D-xylulose5-phosphate in the cytosol. 1-Deoxy-D-xylulose-5-phosphate pyruvate-lyase (carboxylating) (EC 2.2.1.7), no gene assigned.
- L-Cysteine + C15811 <=> L-Alanine + C15812 in the cytosol. L-cysteine:[ThiI] sulfurtransferase (EC 2.8.1.7), no gene assigned.
- H2O + TPP => Phosphate + H+ + Thiamine phosphate in the cytosol. Thiamin diphosphate phosphohydrolase (EC 3.6.1.15), no gene assigned.
- ATP + Thiamine phosphate <=> ADP + TPP in the cytosol. ATP:thiamin-phosphate phosphotransferase (EC 2.7.4.16), no gene assigned.
- ATP + TPP <=> ADP + Thiamin triphosphate in the cytosol. ATP:thiamin pyrophosphotransferase (EC 2.7.4.15, 2.7.6.2), no gene assigned.
- H2O + Thiamine phosphate => Phosphate + H+ + Thiamin in the cytosol. thiamin phosphatase, extracellular (EC 3.1.3.-, 3.1.3.2), no gene assigned.
- ATP + Thiamin => AMP + TPP in the cytosol. ATP:thiamin pyrophosphotransferase (EC 2.7.6.2), no gene assigned.
- H2O + Thiamin => H+ + Toxopyrimidine + 4-Methyl-5--2-hydroxyethyl-thiazole in the cytosol. Thiamin hydrolase (EC 3.5.99.2), no gene assigned.
- ATP + Toxopyrimidine => ADP + 4-Amino-5-phosphomethyl-2-methylpyrimidine in the cytosol. ATP:4-amino-5-hydroxymethyl-2-methylpyrimidine 5-phosphotransferase (EC 2.7.1.49), no gene assigned.
- ATP + 4-Amino-5-phosphomethyl-2-methylpyrimidine <=> ADP + 4-Amino-2-methyl-5-diphosphomethylpyrimidine in the cytosol. ATP:4-amino-2-methyl-5-phosphomethylpyrimidine phosphotransferase (EC 2.7.4.7), no gene assigned.
- H+ + 4-Methyl-5--2-phosphoethyl-thiazole + 4-Amino-2-methyl-5-diphosphomethylpyrimidine <=> PPi + Thiamine phosphate in the cytosol. 2-Methyl-4-amino-5-hydroxymethylpyrimidine-diphosphate:4-methyl-5- (EC 2.5.1.3), no gene assigned.
- ATP + 4-Methyl-5--2-hydroxyethyl-thiazole => ADP + 4-Methyl-5--2-phosphoethyl-thiazole in the cytosol. ATP:4-methyl-5-(2-hydroxyethyl)-thiazole 2-phosphotransferase (EC 2.7.1.50), no gene assigned.